Lipoprotein biosynthesis (diacylglyceryl transfer) in Acetobacter ascendens

Class: Protein modification. Proteins placed by automatic annotation (unreviewed entries).

Member: phosphatidylglycerol--prolipoprotein diacylglyceryl transferase (EC 2.5.1.145). Genes: lgt (A4S02_00355, A0A1D8QT03)
  L-cysteinyl-[prolipoprotein] + a 1,2-diacyl-sn-glycero-3-phospho-(1'-sn-glycerol) = an S-1,2-diacyl-sn-glyceryl-L-cysteinyl-[prolipoprotein] + sn-glycerol 1-phosphate + H(+) [RHEA:56712]
